PreQ0 Metabolism (PW481933)

Organism: Bacteroides cellulosilyticus DSM 14838
Category: Metabolic
Propagated by homology from PW001893

Summary
PreQ0 or 7-cyano-7-carbaguanine is biosynthesized by degrading GTP. GTP first interacts with water through a GTP cyclohydrolase resulting in the release of a formate, a hydrogen ion and a 7,8-dihydroneopterin 3'-triphosphate. The latter compound then interacts with water through a 6-carboxy-5,6,7,8-tetrahydropterin synthase resulting in a acetaldehyde, triphosphate, 2 hydrogen ion and 6-carboxy-5,6,7,8-tetrahydropterin. The latter compound then reacts spontaneously with a hydrogen ion resulting in the release of a ammonium molecule and a 7-carboxy-7-deazaguanine. This compound then interacts with ATP and ammonium through 7-cyano-7-deazaguanine synthase resulting in the release of water, phosphate, ADP, hydrogen ion and a 7-cyano-7-carbaguanine. The degradation of 7-cyano-7-deazaguanine can lead to produce a preQ1 or a queuine by reacting with 3 hydrogen ions and 2 NADPH through a 7-cyano-7-deazaguanine reductase. PreQ1 then interacts with a guanine 34 in tRNA through a tRNA-guanine transglycosylase resulting in a release of a guanine and a 7-aminomethyl-7-deazaguanosine 34 in tRNA. This nucleic acid then interacts with SAM through a S-adenosylmethionine tRNA ribosyltransferase-isomerase resulting in a release of a hydrogen ion, L-methionine, adenine and an epoxyqueuosine

Compounds and other labels in the diagram
6-Carboxy-5,6,7,8-tetrahydropterin; 7,8-dihydroneopterin 3'-triphosphate; 7-Aminomethyl-7-carbaguanine; 7-Aminomethyl-7-deazaguanosine; 7-aminomethyl-7-deazaguanosine34 in tRNA; 7-Cyano-7-carbaguanine; 7-Deaza-7-carboxyguanine; Acetaldehyde; Adenine; Adenosine diphosphate; Adenosine triphosphate; Ammonium; epoxyqueuosine; Formic acid; Guanine; Guanosine triphosphate; Hydrogen Ion; L-Methionine; NADP; NADPH; Phosphate; Queuine; S-Adenosylmethionine; Triphosphate; tRNA guanine; Water; Zinc (II) ion

Reactions among these elements
1. 7,8-dihydroneopterin 3'-triphosphate + Water => Acetaldehyde + Triphosphate + 2 Hydrogen Ion + 6-Carboxy-5,6,7,8-tetrahydropterin; enzyme: 6-carboxy-5,6,7,8-tetrahydropterin synthase
2. 6-Carboxy-5,6,7,8-tetrahydropterin + Hydrogen Ion => 7-Deaza-7-carboxyguanine + Ammonium
3. 7-Deaza-7-carboxyguanine + Adenosine triphosphate + Ammonium => Water + Phosphate + Adenosine diphosphate + Hydrogen Ion + 7-Cyano-7-carbaguanine; enzyme: 7-cyano-7-deazaguanine synthase
4. 7-Aminomethyl-7-carbaguanine <=> 7-Aminomethyl-7-deazaguanosine
5. 7-aminomethyl-7-deazaguanosine34 in tRNA + S-Adenosylmethionine => Hydrogen Ion + L-Methionine + Adenine + epoxyqueuosine; enzyme: S-adenosylmethionine:tRNA ribosyltransferase-isomerase